Organism: Mus musculus (translated from human by orthology)
Evidence: text mining, prediction, high-throughput screens or automatic expansion of pathway diagrams; not curated as such by hand

Text-mined or predicted regulation:
1. Snai1 (Zinc finger protein SNAI1) induces transcription of [this gene product] [ExTRI; PMID 23261431]
2. Transcription factors without a cited paper, each regulates transcription of [this gene product]: Cebpa, Ctcf, Egr1, Hnf4a, Stat1, Tfap2c [PAZAR, DoRothEA confidence D]

Target: Dsg2
Identifier: O55111
Protein name: Desmoglein-2